Organism: Christiangramia aestuarii. Proteins placed by automatic annotation (unreviewed entries).

Member: pyruvate, water dikinase (EC 2.7.9.2). Genes: ppsA (FLP08_00145, A0A7M3SWI9)
  pyruvate + ATP + H2O = phosphoenolpyruvate + AMP + phosphate + 2 H(+) [RHEA:11364]
Member: glucose-6-phosphate isomerase (EC 5.3.1.9). Genes: pgi (FLP08_11665, A0A7K1LR00)
  alpha-D-glucose 6-phosphate = beta-D-fructose 6-phosphate [RHEA:11816]
Member: triose-phosphate isomerase (EC 5.3.1.1). Genes: tpiA (FLP08_04805, A0A7K1LM35)
  D-glyceraldehyde 3-phosphate = dihydroxyacetone phosphate [RHEA:18585]
Member: phosphoenolpyruvate carboxykinase (ATP) (EC 4.1.1.49). Genes: pckA (FLP08_06695, A0A7K1LN71)
  oxaloacetate + ATP = phosphoenolpyruvate + ADP + CO2 [RHEA:18617]

Pathway: gluconeogenesis (carbohydrate biosynthesis) in Christiangramia aestuarii.
